One subsystem of 712710.42 (emmamglass/ProbioticsAndWomensHealth), a genome-scale metabolic model of Tannerella serpentiformis: 12 reactions and 16 genes.
The model file names no subsystems; reactions are grouped by the subsystem or pathway that their identifiers have in BiGG, VMH, KEGG or MetaCyc, so a group may be only a fragment of its pathway.
Gene identifiers with a prefix, such as toh:BCB71_01110, appear to be sequence matches in KEGG and can belong to other species.

1. (S)-1-Pyrroline-5-Carboxylate:Nadp+ Oxidoreductase, EC 1.5.1.12
   1-Pyrroline-5-carboxylate + 2 H2O + NADP <=> NADPH + L-Glutamate + H+  (cytosol)
   Genes: toh:BCB71_01110 or lfs:HFV01_11885

2. 1-Pyrroline-5-Carboxylate Dehydrogenase, EC 1.5.1.12
   2 H2O + NAD + 1-Pyrroline-5-carboxylate <=> NADH + L-Glutamate + H+  (cytosol)
   Genes: toh:BCB71_01110 or lfs:HFV01_11885

3. GOGAT, EC 1.4.1.13
   NADP + 2 L-Glutamate <=> NADPH + 2-Oxoglutarate + L-Glutamine + H+  (cytosol)
   Genes: fva:FV113G1_09890 or bcel:BcellWH2_04250 or toh:BCB71_08570

4. Glutamate Dehydrogenase 2, EC 1.4.1.3, 1.4.1.4
   H2O + NADP + L-Glutamate <=> NADPH + NH3 + 2-Oxoglutarate + H+  (cytosol)
   Genes: fva:FV113G1_09890 or bsed:DN745_13215 or bcel:BcellWH2_04250 or mbj:KQ51_01037 or toh:BCB71_01020 or toh:BCB71_08570

5. L-Glutamate:NAD+ oxidoreductase (deaminating), EC 1.4.1.2, 1.4.1.3, 1.4.1.4
   H2O + NAD + L-Glutamate <=> NADH + NH3 + 2-Oxoglutarate + H+  (cytosol)
   Genes: bsed:DN745_13215

6. 2-oxoglutarate-glutamate aminotransferase, EC 2.6.1.1
   2-Oxoglutarate + L-Aspartate <=> Oxaloacetate + L-Glutamate  (cytosol)
   Genes: toh:BCB71_09280 or toh:BCB71_03020

7. Glutamate-Ammonia Ligase, EC 6.3.1.2
   ATP + NH3 + L-Glutamate => ADP + Phosphate + L-Glutamine + H+  (cytosol)
   Genes: toh:BCB71_01395

8. GLUN, EC 3.5.1.2, 3.5.1.38, 6.3.5.4
   H2O + L-Glutamine => NH3 + L-Glutamate  (cytosol)
   Genes: tfo:BFO_2112 or haxi:HAALTHF_04080n

9. 2-Oxosuccinamate amidohydrolase, EC 3.5.1.-, 3.5.1.3
   2-Oxosuccinamate + H2O <=> NH3 + Oxaloacetate  (cytosol)
   Genes: toh:BCB71_01615

10. 2-Oxoglutaramate amidohydrolase, EC 3.5.1.-, 3.5.1.111, 3.5.1.3
   2-Oxoglutaramate + H2O <=> NH3 + 2-Oxoglutarate  (cytosol)
   Genes: toh:BCB71_01615

11. ASNN, EC 3.5.1.1, 3.5.1.38
   L-Asparagine + H2O => NH3 + L-Aspartate  (cytosol)
   Genes: toh:BCB71_03695

12. L-Aspartate:ammonia ligase (AMP-forming), EC 6.3.1.1, 6.3.5.4
   ATP + NH3 + L-Aspartate => PPi + AMP + 2 H+ + L-Asparagine  (cytosol)
   Genes: toh:BCB71_09585

Genes: toh:BCB71_01110, lfs:HFV01_11885, fva:FV113G1_09890, bcel:BcellWH2_04250, toh:BCB71_08570, bsed:DN745_13215, mbj:KQ51_01037, toh:BCB71_01020, toh:BCB71_01395, toh:BCB71_03695, tfo:BFO_2112, haxi:HAALTHF_04080n, toh:BCB71_09280, toh:BCB71_03020, toh:BCB71_01615, toh:BCB71_09585

Subsystem: Alanine, aspartate and glutamate metabolism